Organism: Brassica napus
Source: MapMan bin assignment (PLAZA 5.0)

Genes assigned to this bin (2):
- A04p19500
- C04p55060

MapMan bin: Cell cycle organisation > DNA replication > maturation > ribonuclease H2 complex > subunit A
Identifier: 13.2.4.1.1
Parent bin: Cell cycle organisation > DNA replication > maturation > ribonuclease H2 complex
